PlantSEED subsystem: Respiratory complex III (cytochrome b-c1)

Organism: Ostreococcus lucimarinus. PlantSEED functional roles with their genes and reactions; genes were assigned by protein similarity to curated Arabidopsis enzymes.

Putative ubiquinol-cytochrome c reductase complex core protein I (subunit COR1)
  genes: 51888
  4 H+ [inside] + 2 Cytochrome c3+ [inside] + Ubiquinol-8 [inside] <=> 4 H+ [outside] + 2 Cytochrome c2+ [inside] + Ubiquinone-8 [inside]
Putative ubiquinol-cytochrome c reductase complex core protein II (subunit COR2)
  genes: 29535
  4 H+ [inside] + 2 Cytochrome c3+ [inside] + Ubiquinol-8 [inside] <=> 4 H+ [outside] + 2 Cytochrome c2+ [inside] + Ubiquinone-8 [inside]
Ubiquinol-cytochrome C reductase iron-sulfur subunit (EC 1.10.2.2)
  genes: 41673, 36665
  4 H+ [inside] + 2 Cytochrome c3+ [inside] + Ubiquinol-8 [inside] <=> 4 H+ [outside] + 2 Cytochrome c2+ [inside] + Ubiquinone-8 [inside]
Ubiquinol-cytochrome c reductase complex subunit 6 (hinge protein)
  genes: 32929
  4 H+ [inside] + 2 Cytochrome c3+ [inside] + Ubiquinol-8 [inside] <=> 4 H+ [outside] + 2 Cytochrome c2+ [inside] + Ubiquinone-8 [inside]
Ubiquinol-cytochrome c reductase complex subunit 7
  genes: 94712
  4 H+ [inside] + 2 Cytochrome c3+ [inside] + Ubiquinol-8 [inside] <=> 4 H+ [outside] + 2 Cytochrome c2+ [inside] + Ubiquinone-8 [inside]
Ubiquinol-cytochrome c reductase complex subunit 8 (ubiquinone-binding protein QP-C)
  genes: 26781
  4 H+ [inside] + 2 Cytochrome c3+ [inside] + Ubiquinol-8 [inside] <=> 4 H+ [outside] + 2 Cytochrome c2+ [inside] + Ubiquinone-8 [inside]
Ubiquinol-cytochrome c reductase complex subunit 9
  genes: 27073
  4 H+ [inside] + 2 Cytochrome c3+ [inside] + Ubiquinol-8 [inside] <=> 4 H+ [outside] + 2 Cytochrome c2+ [inside] + Ubiquinone-8 [inside]
ubiquinol cytochrome C oxidoreductase, cytochrome C1 subunit
  genes: 28125
  4 H+ [inside] + 2 Cytochrome c3+ [inside] + Ubiquinol-8 [inside] <=> 4 H+ [outside] + 2 Cytochrome c2+ [inside] + Ubiquinone-8 [inside]

Class: Energy